Galactose metabolism in Pseudomonas brassicacearum

Class: Carbohydrate metabolism. Proteins placed by automatic annotation (unreviewed entries).

Member: UDP-glucose 4-epimerase (EC 5.1.3.2). Genes: BK659_12455 (A0A423H784), BK660_25235 (A0A423HVM0), BK660_16985 (A0A423I5N4)
  UDP-alpha-D-glucose = UDP-alpha-D-galactose [RHEA:22168]
